Organism: Anthoceros agrestis
Source: MapMan bin assignment (PLAZA 5.0)

MRNA enzyme (2):
AagrBONN_evm.TU.Sc2ySwM_117.2080, AagrBONN_evm.TU.Sc2ySwM_228.2468

MRNA cap methyltransferase (3):
AagrBONN_evm.TU.Sc2ySwM_228.4281 AagrBONN_evm.TU.Sc2ySwM_362.2832 AagrBONN_evm.TU.Sc2ySwM_362.2921

CBP80-CBP20 mRNA Cap-Binding complex (1):
AagrBONN_evm.TU.Sc2ySwM_362.2111

MapMan bin: RNA processing > RNA 5'-end capping
Identifier: 16.1
Parent bin: RNA processing
Child terms with annotated genes: RNA processing > RNA 5'-end capping > mRNA capping enzyme (2); RNA processing > RNA 5'-end capping > mRNA cap methyltransferase (3); RNA processing > RNA 5'-end capping > CBP80-CBP20 mRNA Cap-Binding complex (CBC) (1)
